# Cyanoamino acid metabolism - Methylomonas montana
KEGG pathway mmot00460
Organism: Methylomonas montana (Prokaryotes > Bacteria > other Gammaproteobacteria > Methylomonas)
Derived from the reference map by orthology, which does not show that the pathway is active here.
Class: Metabolism > Metabolism of other amino acids

Reactions
- L-Asparagine => L-Aspartate. L-Asparagine + H2O <=> L-Aspartate + Ammonia (R00485, EC 3.5.1.1). Catalysed by L-asparaginase: QZJ86_21330.
- Dhurrin => (S)-4-Hydroxymandelonitrile. Dhurrin + H2O <=> (S)-4-Hydroxymandelonitrile + beta-D-Glucose (R10035, EC 3.2.1.21). Catalysed by beta-glucosidase: QZJ86_10145.
- Glycine <=> L-Serine. 5,10-Methylenetetrahydrofolate + Glycine + H2O <=> Tetrahydrofolate + L-Serine (R00945, EC 2.1.2.1). Catalysed by glycine hydroxymethyltransferase: glyA (QZJ86_11940).
- Prunasin => Mandelonitrile. Prunasin + H2O <=> Mandelonitrile + D-Glucose (R02558, EC 3.2.1.21). Catalysed by beta-glucosidase: QZJ86_10145.
- Amygdalin => Prunasin. Prunasin + D-Glucose <=> Amygdalin + H2O (R02985, EC 3.2.1.21). Catalysed by beta-glucosidase: QZJ86_10145.
- Lotaustralin => (2R)-2-Hydroxy-2-methylbutanenitrile. Lotaustralin + H2O <=> (2R)-2-Hydroxy-2-methylbutanenitrile + beta-D-Glucose (R10039, EC 3.2.1.21). Catalysed by beta-glucosidase: QZJ86_10145.
- Linamarin => Acetone cyanohydrin. Linamarin + H2O <=> Acetone cyanohydrin + beta-D-Glucose (R10040, EC 3.2.1.21). Catalysed by beta-glucosidase: QZJ86_10145.
